MapMan bin: External stimuli response
Species: Solanum tuberosum
Database: MapMan bin assignment (Mercator4 v7, UniTato)
Identifier: 26
Child terms with annotated genes: External stimuli response > symbiont (61); External stimuli response > pathogen (289); External stimuli response > oxygen (10); External stimuli response > salinity (14); External stimuli response > toxic compounds (25); External stimuli response > temperature (49); External stimuli response > light (86); External stimuli response > gravity (17); External stimuli response > water and drought (13); External stimuli response > damage (5); External stimuli response > carbon dioxide (9); External stimuli response > multi-stress (1)

External stimuli response > symbiont (61):
- Soltu.DM.01G036600
- Soltu.DM.10G026740
- Soltu.DM.03G028470
- Soltu.DM.03G036840
- Soltu.DM.06G013660
- Soltu.DM.10G029500
- Soltu.DM.08G022150
- Soltu.DM.12G001740
- Soltu.DM.04G024320
- Soltu.DM.05G008160
- Soltu.DM.10G023070
- Soltu.DM.09G025630
- Sotub01g017940
- Soltu.DM.02G029910
- Soltu.DM.08G029670
- Soltu.DM.05G004350
- Soltu.DM.06G013650
- Soltu.DM.03G024350
- Soltu.DM.11G023860
- Soltu.DM.02G032780
- Soltu.DM.09G025640
- Soltu.DM.05G008340
- Soltu.DM.01G024950
- Soltu.DM.01G035990
- Soltu.DM.11G024740
- Soltu.DM.11G017610
- Soltu.DM.01G032490
- Soltu.DM.08G015110
- Soltu.DM.06G018820
- Soltu.DM.08G015120
- Soltu.DM.03G034330
- Soltu.DM.01G001090
- Soltu.DM.10G013650
- Soltu.DM.02G032230
- Soltu.DM.03G028020
- Soltu.DM.10G011070
- Soltu.DM.03G037200
- Soltu.DM.04G025270
- Soltu.DM.01G051840
- Soltu.DM.12G009100
- Soltu.DM.09G031630
- Soltu.DM.01G019800
- Soltu.DM.04G020160
- Soltu.DM.08G005330
- Soltu.DM.08G004830
- Soltu.DM.02G008870
- Soltu.DM.08G021210
- Soltu.DM.07G007810
- Soltu.DM.03G008730
- Soltu.DM.02G034390
- Soltu.DM.10G023080
- Soltu.DM.04G037680
- Soltu.DM.08G015130
- Soltu.DM.09G027550
- Soltu.DM.06G000170
- Soltu.DM.10G025850
- Soltu.DM.11G010930
- Soltu.DM.05G023410
- Soltu.DM.01G019810
- Soltu.DM.04G001150
- Soltu.DM.02G009420

External stimuli response > pathogen (289):
LOC102579831, LOC102591050, LOC102604117, LOC102604473, PGSC0003DMG400000888, PGSC0003DMG400000889, PGSC0003DMG400001001, PGSC0003DMG400001756, PGSC0003DMG400002357, PGSC0003DMG400003356, PGSC0003DMG400003445, PGSC0003DMG400007743, PGSC0003DMG400008516, PGSC0003DMG400009686, PGSC0003DMG400015133, PGSC0003DMG400016983, PGSC0003DMG400018428, PGSC0003DMG400018429, PGSC0003DMG400019928, PGSC0003DMG400020728, PGSC0003DMG400023543, PGSC0003DMG400026104, PGSC0003DMG400043376, PGSC0003DMG400044837, PGSC0003DMG401012062,
PGSC0003DMG401015682, PGSC0003DMG401016981, PGSC0003DMG402002428, PGSC0003DMG404026432, PGSC0003DMG406000218, PGSC0003DMG406000314, Soltu.DM.01G000020, Soltu.DM.01G001880, Soltu.DM.01G003300, Soltu.DM.01G005530, Soltu.DM.01G022300, Soltu.DM.01G025260, Soltu.DM.01G029320, Soltu.DM.01G029340, Soltu.DM.01G029350, Soltu.DM.01G029380, Soltu.DM.01G029390, Soltu.DM.01G030020, Soltu.DM.01G033790, Soltu.DM.01G034340, Soltu.DM.01G034350, Soltu.DM.01G034400, Soltu.DM.01G034410, Soltu.DM.01G035690, Soltu.DM.01G037850,
Soltu.DM.01G037860, Soltu.DM.01G037870, Soltu.DM.01G039990, Soltu.DM.01G040690, Soltu.DM.01G041720, Soltu.DM.01G041790, Soltu.DM.01G041920, Soltu.DM.01G044490, Soltu.DM.01G051700, Soltu.DM.02G003720, Soltu.DM.02G004030, Soltu.DM.02G004120, Soltu.DM.02G005390, Soltu.DM.02G005400, Soltu.DM.02G007540, Soltu.DM.02G010230, Soltu.DM.02G010240, Soltu.DM.02G012280, Soltu.DM.02G012290, Soltu.DM.02G012420, Soltu.DM.02G013960, Soltu.DM.02G013980, Soltu.DM.02G018530, Soltu.DM.02G019980, Soltu.DM.02G020560,
Soltu.DM.02G022960, Soltu.DM.02G024720, Soltu.DM.02G024780, Soltu.DM.02G026210, Soltu.DM.02G027630, Soltu.DM.02G028020, Soltu.DM.02G029330, Soltu.DM.02G029390, Soltu.DM.02G029410, Soltu.DM.02G030250, Soltu.DM.02G034090, Soltu.DM.03G005410, Soltu.DM.03G012000, Soltu.DM.03G013460, Soltu.DM.03G023090, Soltu.DM.03G025990, Soltu.DM.03G027820, Soltu.DM.03G027850, Soltu.DM.03G027860, Soltu.DM.03G027870, Soltu.DM.03G027880, Soltu.DM.03G027890, Soltu.DM.03G029730, Soltu.DM.03G030440, Soltu.DM.03G033680,
Soltu.DM.03G034080, Soltu.DM.03G034090, Soltu.DM.04G001270, Soltu.DM.04G001920, Soltu.DM.04G002180, Soltu.DM.04G004240, Soltu.DM.04G004340, Soltu.DM.04G006130, Soltu.DM.04G007500, Soltu.DM.04G014290, Soltu.DM.04G018200, Soltu.DM.04G020840, Soltu.DM.04G028700, Soltu.DM.04G034340, Soltu.DM.04G035210, Soltu.DM.04G035750, Soltu.DM.04G037470, Soltu.DM.05G000900, Soltu.DM.05G001850, Soltu.DM.05G002740, Soltu.DM.05G002980, Soltu.DM.05G002990, Soltu.DM.05G006070, Soltu.DM.05G006810, Soltu.DM.05G006830,
Soltu.DM.05G006840, Soltu.DM.05G006850, Soltu.DM.05G009130, Soltu.DM.05G014640, Soltu.DM.05G016430, Soltu.DM.05G019730, Soltu.DM.05G021030, Soltu.DM.05G023620, Soltu.DM.05G026140, Soltu.DM.06G004140, Soltu.DM.06G004150, Soltu.DM.06G004980, Soltu.DM.06G005820, Soltu.DM.06G007740, Soltu.DM.06G013500, Soltu.DM.06G014320, Soltu.DM.06G018420, Soltu.DM.06G018840, Soltu.DM.06G020350, Soltu.DM.06G020430, Soltu.DM.06G022340, Soltu.DM.06G025170, Soltu.DM.06G025730, Soltu.DM.06G026400, Soltu.DM.06G026420,
Soltu.DM.06G028940, Soltu.DM.06G033690, Soltu.DM.07G001220, Soltu.DM.07G001940, Soltu.DM.07G001950, Soltu.DM.07G002160, Soltu.DM.07G003080, Soltu.DM.07G003100, Soltu.DM.07G003110, Soltu.DM.07G003120, Soltu.DM.07G004340, Soltu.DM.07G004870, Soltu.DM.07G004890, Soltu.DM.07G004900, Soltu.DM.07G004930, Soltu.DM.07G004940, Soltu.DM.07G011890, Soltu.DM.07G012750, Soltu.DM.07G013270, Soltu.DM.07G016280, Soltu.DM.07G018470, Soltu.DM.07G018490, Soltu.DM.07G026710, Soltu.DM.07G026790, Soltu.DM.08G000180,
Soltu.DM.08G001920, Soltu.DM.08G002160, Soltu.DM.08G003520, Soltu.DM.08G005660, Soltu.DM.08G005670, Soltu.DM.08G016990, Soltu.DM.08G023040, Soltu.DM.08G023460, Soltu.DM.09G000420, Soltu.DM.09G002120, Soltu.DM.09G005600, Soltu.DM.09G005920, Soltu.DM.09G009490, Soltu.DM.09G017260, Soltu.DM.09G028590, Soltu.DM.09G029410, Soltu.DM.09G029660, Soltu.DM.10G000180, Soltu.DM.10G005230, Soltu.DM.10G006120, Soltu.DM.10G009850, Soltu.DM.10G012540, Soltu.DM.10G017860, Soltu.DM.10G017910, Soltu.DM.10G017920,
Soltu.DM.10G017970, Soltu.DM.10G017990, Soltu.DM.10G018010, Soltu.DM.10G018040, Soltu.DM.10G023310, Soltu.DM.10G026630, Soltu.DM.10G029650, Soltu.DM.10G030310, Soltu.DM.11G000900, Soltu.DM.11G000970, Soltu.DM.11G001830, Soltu.DM.11G001920, Soltu.DM.11G001930, Soltu.DM.11G001960, Soltu.DM.11G001980, Soltu.DM.11G002030, Soltu.DM.11G002180, Soltu.DM.11G002210, Soltu.DM.11G002560, Soltu.DM.11G003680, Soltu.DM.11G004810, Soltu.DM.11G009480, Soltu.DM.11G013160, Soltu.DM.11G016990, Soltu.DM.11G019010,
Soltu.DM.11G019760, Soltu.DM.11G022040, Soltu.DM.11G022590, Soltu.DM.12G002680, Soltu.DM.12G003210, Soltu.DM.12G003400, Soltu.DM.12G003420, Soltu.DM.12G003430, Soltu.DM.12G009040, Soltu.DM.12G009620, Soltu.DM.12G012040, Soltu.DM.12G024840, Sotub01g008860, Sotub01g008870, Sotub01g009500, Sotub01g013840, Sotub01g021450, Sotub01g039860, Sotub01g039910, Sotub04g013540, Sotub04g021170, Sotub04g022120, Sotub04g027450, Sotub04g027500, Sotub05g010000,
Sotub05g010020, Sotub05g011800, Sotub05g019840, Sotub05g020460, Sotub05g021260, Sotub06g010330, Sotub06g010370, Sotub06g011750, Sotub07g007020, Sotub07g007120, Sotub07g008930, Sotub07g008940, Sotub07g008950, Sotub07g008960, Sotub07g010210, Sotub07g010230, Sotub07g015960, Sotub08g008430, Sotub09g007330, Sotub09g016890, Sotub09g028750, Sotub09g029030, Sotub09g029040, Sotub09g029110, Sotub09g029130,
Sotub10g010020, Sotub10g015910, Sotub11g005170, Sotub11g008070, Sotub11g008110, Sotub11g008160, Sotub11g008310, Sotub11g008660, Sotub11g014850, Sotub11g014870, Sotub11g023350, Sotub12g029560, Sotub12g029600, Sotub12g029680

External stimuli response > oxygen (10):
PGSC0003DMG400013448, Soltu.DM.01G020840, Soltu.DM.03G000540, Soltu.DM.03G022190, Soltu.DM.03G037290, Soltu.DM.06G014690, Soltu.DM.06G022200, Soltu.DM.09G023730, Soltu.DM.09G026080, Soltu.DM.12G008880

External stimuli response > salinity (14):
Soltu.DM.01G000050, Soltu.DM.02G026650, Soltu.DM.03G022500, Soltu.DM.03G026760, Soltu.DM.04G012030, Soltu.DM.04G031510, Soltu.DM.05G017250, Soltu.DM.06G013800, Soltu.DM.06G031480, Soltu.DM.07G014970, Soltu.DM.08G013470, Soltu.DM.11G002330, Soltu.DM.12G023780, Soltu.DM.12G026670

External stimuli response > toxic compounds (25):
- Soltu.DM.02G023690
- Soltu.DM.09G002170
- Soltu.DM.08G001460
- Soltu.DM.09G002180
- Sotub12g005590
- Soltu.DM.06G004220
- Soltu.DM.06G031500
- Soltu.DM.09G001680
- PGSC0003DMG400015318
- Soltu.DM.08G006180
- Soltu.DM.04G024910
- Soltu.DM.04G006080
- Soltu.DM.09G006730
- Soltu.DM.07G020520
- Soltu.DM.06G004230
- Soltu.DM.01G036330
- Soltu.DM.09G018820
- Soltu.DM.04G024840
- Soltu.DM.10G023750
- Soltu.DM.09G021610
- Soltu.DM.04G011490
- Soltu.DM.09G006750
- Soltu.DM.06G004210
- Soltu.DM.09G006740
- Soltu.DM.09G001690

External stimuli response > temperature (49):
Soltu.DM.09G027790, Soltu.DM.05G014670, Soltu.DM.02G023790, Soltu.DM.10G000710, Soltu.DM.03G020710, Soltu.DM.07G015100, Soltu.DM.01G011310, Soltu.DM.02G014230, Soltu.DM.06G028080, Soltu.DM.07G023770, Soltu.DM.08G022390, Soltu.DM.03G032550, Soltu.DM.03G016730, Soltu.DM.09G004220, Soltu.DM.08G005170, PGSC0003DMG400046716, Sotub05g020840, Soltu.DM.03G016700, Soltu.DM.01G050870, Soltu.DM.02G017180, Soltu.DM.09G027850, Soltu.DM.03G016750, Soltu.DM.01G011290, Soltu.DM.03G003640, Soltu.DM.05G004230,
Soltu.DM.03G016720, Soltu.DM.01G050880, Soltu.DM.02G032970, Soltu.DM.01G019510, Soltu.DM.08G029960, Soltu.DM.08G013140, Soltu.DM.02G014300, Soltu.DM.03G016740, Soltu.DM.03G029350, Soltu.DM.02G019490, Soltu.DM.09G027860, Soltu.DM.05G004110, Soltu.DM.02G013430, Soltu.DM.02G000900, Soltu.DM.05G023390, Soltu.DM.01G048810, Soltu.DM.10G017210, Soltu.DM.03G016710, Soltu.DM.02G031190, Soltu.DM.08G003940, Soltu.DM.02G008720, Soltu.DM.06G024810, Soltu.DM.02G031120, Soltu.DM.02G000880

External stimuli response > light (86):
Soltu.DM.01G000490, Soltu.DM.01G001220, Soltu.DM.01G001650, Soltu.DM.01G007140, Soltu.DM.01G008020, Soltu.DM.01G008480, Soltu.DM.01G019510, Soltu.DM.01G025710, Soltu.DM.01G027820, Soltu.DM.01G037020, Soltu.DM.01G041140, Soltu.DM.01G046200, Soltu.DM.01G046740, Soltu.DM.01G049490, Soltu.DM.01G049580, Soltu.DM.02G002580, Soltu.DM.02G006490, Soltu.DM.02G007730, Soltu.DM.02G007750, Soltu.DM.02G014300, Soltu.DM.02G018920, Soltu.DM.02G023110, Soltu.DM.03G004150, Soltu.DM.03G017510, Soltu.DM.03G019670,
Soltu.DM.03G027480, Soltu.DM.03G030260, Soltu.DM.03G033840, Soltu.DM.04G000150, Soltu.DM.04G000160, Soltu.DM.04G000220, Soltu.DM.04G002160, Soltu.DM.04G027760, Soltu.DM.04G029750, Soltu.DM.04G032190, Soltu.DM.05G001620, Soltu.DM.05G005590, Soltu.DM.05G006390, Soltu.DM.05G006790, Soltu.DM.05G013520, Soltu.DM.05G023390, Soltu.DM.06G002140, Soltu.DM.06G014720, Soltu.DM.06G026000, Soltu.DM.06G027870, Soltu.DM.06G033480, Soltu.DM.07G006610, Soltu.DM.07G013880, Soltu.DM.07G014060, Soltu.DM.07G014300,
Soltu.DM.07G014980, Soltu.DM.07G015300, Soltu.DM.07G015980, Soltu.DM.07G026970, Soltu.DM.08G011730, Soltu.DM.08G018790, Soltu.DM.08G024930, Soltu.DM.08G028730, Soltu.DM.09G003720, Soltu.DM.09G016940, Soltu.DM.09G018570, Soltu.DM.09G023440, Soltu.DM.09G025800, Soltu.DM.09G026700, Soltu.DM.09G030640, Soltu.DM.10G005670, Soltu.DM.10G011330, Soltu.DM.10G016030, Soltu.DM.10G020430, Soltu.DM.10G026000, Soltu.DM.10G026690, Soltu.DM.10G028410, Soltu.DM.11G001010, Soltu.DM.11G009280, Soltu.DM.11G021810,
Soltu.DM.11G021820, Soltu.DM.11G023800, Soltu.DM.11G026060, Soltu.DM.12G000160, Soltu.DM.12G002380, Soltu.DM.12G004540, Soltu.DM.12G007030, Soltu.DM.12G007510, Soltu.DM.12G012100, Soltu.DM.12G023350, Soltu.DM.12G023770

External stimuli response > gravity (17):
Soltu.DM.10G023720, Soltu.DM.05G003340, Soltu.DM.08G005510, Soltu.DM.07G015900, Soltu.DM.10G018230, Soltu.DM.04G026340, Soltu.DM.05G007520, Soltu.DM.12G011880, Soltu.DM.02G034330, Soltu.DM.12G023680, Soltu.DM.05G012170, LOC102595080, Soltu.DM.09G006890, Soltu.DM.07G012900, Soltu.DM.02G027660, Soltu.DM.12G009000, Soltu.DM.04G002240

External stimuli response > water and drought (13):
Soltu.DM.03G016860, Soltu.DM.03G027360, Soltu.DM.03G028480, Soltu.DM.04G010980, Soltu.DM.04G014290, Soltu.DM.05G009130, Soltu.DM.06G016080, Soltu.DM.06G016110, Soltu.DM.06G016130, Soltu.DM.08G002850, Soltu.DM.08G019420, Soltu.DM.10G027290, Soltu.DM.11G008000

External stimuli response > damage (5):
Soltu.DM.07G028510, Soltu.DM.04G022940, Soltu.DM.07G028520, Soltu.DM.04G028350, Soltu.DM.03G037630

External stimuli response > carbon dioxide (9):
Soltu.DM.12G016630, Soltu.DM.03G028160, Soltu.DM.06G026540, Sotub05g020330, Soltu.DM.01G047800, Soltu.DM.04G009110, Soltu.DM.11G000920, Soltu.DM.08G026260, Soltu.DM.06G017650

External stimuli response > multi-stress (1):
Soltu.DM.09G023280
